A KEGG organism pathway
Organism: Curtobacterium pomorum (Prokaryotes > Bacteria > Actinomycetota > Curtobacterium)
Derived from the reference map by orthology, which does not show that the pathway is active here.
Only part of this genome's gene assignments is listed here.

Reaction sequence 1 (genes listed for only part of it)
1) D-Fructose 6-phosphate => D-Glucosamine 6-phosphate. L-Glutamine + D-Fructose 6-phosphate <=> L-Glutamate + D-Glucosamine 6-phosphate (R00768, EC 2.6.1.16). Catalysed by glutamine---fructose-6-phosphate transaminase (isomerizing): glmS (ACGH48_11545), glmS (ACGH48_17420).
2) D-Glucosamine 6-phosphate <=> alpha-D-Glucosamine 1-phosphate. Reaction R02060.
3) alpha-D-Glucosamine 1-phosphate => N-Acetyl-alpha-D-glucosamine 1-phosphate. Acetyl-CoA + alpha-D-Glucosamine 1-phosphate <=> CoA + N-Acetyl-alpha-D-glucosamine 1-phosphate (R05332, EC 2.3.1.157). Catalysed by bifunctional UDP-N-acetylglucosamine pyrophosphorylase / glucosamine-1-phosphate N-acetyltransferase: glmU (ACGH48_04500).
4) N-Acetyl-alpha-D-glucosamine 1-phosphate => UDP-N-acetyl-alpha-D-glucosamine. UTP + N-Acetyl-alpha-D-glucosamine 1-phosphate <=> Diphosphate + UDP-N-acetyl-alpha-D-glucosamine (R00416, EC 2.7.7.23). Catalysed by bifunctional UDP-N-acetylglucosamine pyrophosphorylase / glucosamine-1-phosphate N-acetyltransferase: glmU.

Reaction sequence 2 (genes listed for only part of it)
1) alpha-D-Glucose => alpha-D-Glucose 6-phosphate. Polyphosphate + alpha-D-Glucose <=> Polyphosphate + alpha-D-Glucose 6-phosphate (R02189, EC 2.7.1.63). Catalysed by polyphosphate glucokinase: ppgK (ACGH48_09065).
2) alpha-D-Glucose 6-phosphate <=> D-Glucose 1-phosphate. D-Glucose 1-phosphate <=> alpha-D-Glucose 6-phosphate (R00959, EC 5.4.2.2). Catalysed by phosphoglucomutase: pgm (ACGH48_03430).
3) D-Glucose 1-phosphate <=> UDP-glucose. Reaction R00289.

Further reactions
- alpha-D-Galactose => alpha-D-Galactose 1-phosphate. ATP + alpha-D-Galactose <=> ADP + alpha-D-Galactose 1-phosphate (R01092, EC 2.7.1.6). Catalysed by galactokinase: galK (ACGH48_16875).
- UDP-glucose <=> UDP-alpha-D-galactose (R00291, EC 5.1.3.2). Catalysed by UDP-glucose 4-epimerase: galE (ACGH48_12455).
- N-Acetyl-D-glucosamine 6-phosphate => D-Glucosamine 6-phosphate. N-Acetyl-D-glucosamine 6-phosphate + H2O <=> D-Glucosamine 6-phosphate + Acetate (R02059, EC 3.5.1.25). Catalysed by N-acetylglucosamine-6-phosphate deacetylase: nagA (ACGH48_16930), nagA (ACGH48_18180).
- N-Acetylmuramic acid 6-phosphate <=> N-Acetyl-D-glucosamine 6-phosphate. (R)-Lactate + N-Acetyl-D-glucosamine 6-phosphate <=> N-Acetylmuramic acid 6-phosphate + H2O (R08555, EC 4.2.1.126). Catalysed by N-acetylmuramic acid 6-phosphate etherase: murQ (ACGH48_07535).
- D-Glucose 1-phosphate <=> ADP-glucose. ATP + D-Glucose 1-phosphate <=> Diphosphate + ADP-glucose (R00948, EC 2.7.7.27). Catalysed by glucose-1-phosphate adenylyltransferase: glgC (ACGH48_10455).

The pathway described above: Amino sugar and nucleotide sugar metabolism - Curtobacterium pomorum
KEGG pathway cpom00520
Class: Metabolism > Glycan biosynthesis and metabolism

Modules complete in this genome
- UDP-Glc biosynthesis, Glc => UDP-Glc (M00549)
- UDP-Gal biosynthesis, Gal => UDP-Gal (M00554)
- UDP-GlcNAc biosynthesis, prokaryotes, Fru-6P => UDP-GlcNAc (M00909)
- UDP-MurNAc biosynthesis, Fru-6P => UDP-MurNAc (M00995)
